A KEGG organism pathway
Organism: Nannocystis punicea (Prokaryotes > Bacteria > Myxococcota > Nannocystis)
Genes are placed on KEGG's reference pathway by orthology. The organism may not use every step.

Genes:
recR (O0S08_47940): recombination mediator RecR [K06187]
recA (O0S08_08045): recombinase RecA [K03553]
recA (O0S08_29520): recombinase RecA [K03553]
polA (O0S08_15660): DNA polymerase I [K02335; EC 2.7.7.7]
polA (O0S08_35980): DNA polymerase I [K02335; EC 2.7.7.7]
ruvB (O0S08_20200): Holliday junction branch migration DNA helicase RuvB [K03551; EC 5.6.2.4]
ruvC (O0S08_15790): crossover junction endodeoxyribonuclease RuvC [K01159; EC 3.1.21.10]
O0S08_22865: ATP-dependent DNA helicase RecG [K03655; EC 5.6.2.4]
O0S08_15800: ATP-dependent RecD-like DNA helicase [K03581; EC 3.1.11.5]
dnaE (O0S08_08770): DNA polymerase III subunit alpha [K02337; EC 2.7.7.7]
O0S08_48985: 3'-5' exonuclease [K02342; EC 2.7.7.7]

This pathway is Homologous recombination - Nannocystis punicea.
KEGG pathway nann03440
Class: Genetic Information Processing > Replication and repair
